# Glutathione metabolism - Eucyclogobius newberryi (tidewater goby)
KEGG pathway eny00480
Organism: Eucyclogobius newberryi (tidewater goby) (Eukaryotes > Animals > Fishes > other Teleostei)
Projected from a reference pathway through KEGG orthologs, so not all of it need apply to this organism.
Class: Metabolism > Metabolism of other amino acids

[Glutathione biosynthesis, glutamate => glutathione (module M00118, complete in this genome)]
1) L-Glutamate => gamma-L-Glutamyl-L-cysteine. ATP + L-Glutamate + L-Cysteine <=> ADP + Orthophosphate + gamma-L-Glutamyl-L-cysteine (R00894, EC 6.3.2.2). Catalysed by glutamate---cysteine ligase catalytic subunit: gclc (140351041); glutamate---cysteine ligase regulatory subunit: gclm (140354066).
2) gamma-L-Glutamyl-L-cysteine => Glutathione. ATP + gamma-L-Glutamyl-L-cysteine + Glycine <=> ADP + Orthophosphate + Glutathione (R00497, EC 6.3.2.3). Catalysed by glutathione synthase: gss (140363138).

[Further reactions]
gamma-L-Glutamyl-L-cysteine => L-Cysteine + 5-Oxoproline. gamma-L-Glutamyl-L-cysteine <=> 5-Oxoproline + L-Cysteine (R02743, EC 4.3.2.9). Catalysed by gamma-glutamylcyclotransferase: ggcta (140361393), ggctb (140373923).
5-Oxoproline => L-Glutamate. ATP + 5-Oxoproline + 2 H2O <=> ADP + Orthophosphate + L-Glutamate (R00251, EC 3.5.2.9). Catalysed by 5-oxoprolinase (ATP-hydrolysing): oplah (140364522).
NADPH + Glutathione disulfide => NADP+ + Glutathione. 2 Glutathione + NADP+ <=> Glutathione disulfide + NADPH + H+ (R00115, EC 1.8.1.7). Catalysed by glutathione reductase (NADPH): gsr (140349620).
Glutathione => Glutathione disulfide. Hydrogen peroxide + 2 Glutathione <=> Glutathione disulfide + 2 H2O (R00274, EC 1.11.1.9). Catalysed by glutathione peroxidase: gpx8 (140346875), gpx7 (140353753), gpx3 (140354620), 140366039, gpx9 (140368999), gpx2 (140370809).
Glutathione => Cys-Gly + L-Glutamate. Glutathione + H2O <=> Cys-Gly + L-Glutamate (R00494, EC 3.4.19.13). Catalysed by gamma-glutamyltranspeptidase / glutathione hydrolase / leukotriene-C4 hydrolase: 140347378, ggt1a (140360228), 140360230, ggt5b (140368411), ggt1b (140368412).
Cys-Gly => Glycine + L-Cysteine. Cys-Gly + H2O <=> L-Cysteine + Glycine (R00899, EC 3.4.11.1). Catalysed by leucyl aminopeptidase: 140346877; cytosol aminopeptidase: lap3 (140377908).
Glutathione + L-Amino acid => (5-L-Glutamyl)-L-amino acid + Cys-Gly. Glutathione + L-Amino acid <=> Cys-Gly + (5-L-Glutamyl)-L-amino acid (R01262, EC 2.3.2.2). Catalysed by gamma-glutamyltranspeptidase / glutathione hydrolase / leukotriene-C4 hydrolase: 140347378, ggt1a, 140360230, ggt5b, ggt1b.
(5-L-Glutamyl)-L-amino acid <=> 5-Oxoproline + L-Amino acid (R03749, EC 4.3.2.9). Catalysed by gamma-glutamylcyclotransferase: ggcta, ggctb.
Glutathione => Glutathione disulfide. Insulin + 2 Glutathione <=> Reduced insulin + Glutathione disulfide (R02824, EC 1.8.4.2). Catalysed by protein-disulfide reductase (glutathione): txndc12 (140355994).
Glutathione => Glutathione disulfide. Lipid hydroperoxide + 2 Glutathione <=> Lipid + Glutathione disulfide + 2 H2O (R03167, EC 1.11.1.12). Catalysed by phospholipid-hydroperoxide glutathione peroxidase: gpx4a (140353768), 140356385.
RX + Glutathione => R-S-Glutathione. RX + Glutathione <=> Halide + R-S-Glutathione (R03522, EC 2.5.1.18). Catalysed by glutathione S-transferase: 140350752, 140350753, 140350853, gstt2 (140352310), mgst3a (140355706), gstr (140361804), gstm.1 (140363507), 140367038, 140367040, mgst3b (140370429), 140377373, gstt1b (140377586), 140381192; glutathione S-transferase kappa 1: gstk1 (140373763); glutathione transferase: lancl1 (140361241).
R-S-Glutathione => R-S-Cysteinylglycine + L-Glutamate. R-S-Glutathione + H2O <=> R-S-Cysteinylglycine + L-Glutamate (R03916, EC 2.3.2.2). Catalysed by gamma-glutamyltranspeptidase / glutathione hydrolase / leukotriene-C4 hydrolase: 140347378, ggt1a, 140360230, ggt5b, ggt1b.
R-S-Cysteinylglycine => S-Substituted L-cysteine + Glycine. R-S-Cysteinylglycine + H2O <=> S-Substituted L-cysteine + Glycine (R04951, EC 3.4.11.1). Catalysed by leucyl aminopeptidase: 140346877; cytosol aminopeptidase: lap3.
S-Substituted L-cysteine + Acetyl-CoA => S-Substituted N-acetyl-L-cysteine. Acetyl-CoA + S-Substituted L-cysteine <=> CoA + S-Substituted N-acetyl-L-cysteine (R04950, EC 2.3.1.80). Catalysed by N-acetyltransferase 8: 140362686, nat8l2 (140366192), nat8 (140370784).
Glutathione => Glutathione disulfide. Protein dithiol + Glutathione disulfide <=> Protein disulfide + 2 Glutathione (R03915, EC 1.8.4.2). Catalysed by protein-disulfide reductase (glutathione): txndc12.
Glutathione <=> Cys-Gly + 5-Oxoproline (R11861, EC 4.3.2.7). Catalysed by glutathione-specific gamma-glutamylcyclotransferase: chac1 (140356742), chac2 (140369336), 140370813.
Glutathione => Glutathione disulfide. 2 Glutathione + ROOH <=> Glutathione disulfide + H2O + ROH (R12578, EC 1.11.1.27). Catalysed by peroxiredoxin 6: prdx6 (140354134), 140355705.
Spermidine => Spermine. S-Adenosylmethioninamine + Spermidine <=> 5'-Methylthioadenosine + Spermine (R02869, EC 2.5.1.22). Catalysed by spermine synthase: sms (140360809).
NADP+ => NADPH. Isocitrate + NADP+ <=> 2-Oxoglutarate + CO2 + NADPH + H+ (R00267, EC 1.1.1.42). Catalysed by isocitrate dehydrogenase: idh2 (140349211), idh1 (140359770).
NADP+ => NADPH. 6-Phospho-D-gluconate + NADP+ <=> D-Ribulose 5-phosphate + CO2 + NADPH + H+ (R01528, EC 1.1.1.44). Catalysed by 6-phosphogluconate dehydrogenase: pgd (140363540).
L-Ornithine => Putrescine. L-Ornithine <=> Putrescine + CO2 (R00670, EC 4.1.1.17). Catalysed by ornithine decarboxylase: 140346780, 140358669.
Putrescine => Spermidine. S-Adenosylmethioninamine + Putrescine <=> 5'-Methylthioadenosine + Spermidine (R01920, EC 2.5.1.16). Catalysed by spermidine synthase: srm (140363547).
Cadaverine => Aminopropylcadaverine. S-Adenosylmethioninamine + Cadaverine <=> 5'-Methylthioadenosine + Aminopropylcadaverine (R08359, EC 2.5.1.16). Catalysed by spermidine synthase: srm.

[Modules complete in this genome]
Glutathione biosynthesis, glutamate => glutathione (M00118)
